RNA processing > organelle machinery > RNA modification > C-to-U RNA editing > PPR-type RNA editing factor activities > RNA editing factor (SEL1/PDM1)
Saccharum spontaneum, MapMan bin assignment (PLAZA 5.0)

Identifier: 16.11.3.3.4.39
Parent bin: RNA processing > organelle machinery > RNA modification > C-to-U RNA editing > PPR-type RNA editing factor activities

Genes assigned to this bin (2):
- Sspon.01G0015780-1A
- Sspon.01G0015780-2B
